A KEGG organism pathway
Organism: Thermoanaerobacter pseudethanolicus (Prokaryotes > Bacteria > Clostridia > Thermoanaerobacter)
Derived from the reference map by orthology, which does not show that the pathway is active here.

[Reaction sequence 1]
Step 1: D-Fructose 6-phosphate => D-Glucosamine 6-phosphate. L-Glutamine + D-Fructose 6-phosphate <=> L-Glutamate + D-Glucosamine 6-phosphate (R00768, EC 2.6.1.16). Catalysed by glutamine---fructose-6-phosphate transaminase (isomerizing): Teth39_0472.
Step 2: D-Glucosamine 6-phosphate <=> alpha-D-Glucosamine 1-phosphate. alpha-D-Glucosamine 1-phosphate <=> D-Glucosamine 6-phosphate (R02060, EC 5.4.2.10). Catalysed by phosphoglucosamine mutase: Teth39_0471.
Step 3: alpha-D-Glucosamine 1-phosphate => N-Acetyl-alpha-D-glucosamine 1-phosphate. Acetyl-CoA + alpha-D-Glucosamine 1-phosphate <=> CoA + N-Acetyl-alpha-D-glucosamine 1-phosphate (R05332, EC 2.3.1.157). Catalysed by bifunctional UDP-N-acetylglucosamine pyrophosphorylase / glucosamine-1-phosphate N-acetyltransferase: Teth39_0161.
Step 4: N-Acetyl-alpha-D-glucosamine 1-phosphate => UDP-N-acetyl-alpha-D-glucosamine. UTP + N-Acetyl-alpha-D-glucosamine 1-phosphate <=> Diphosphate + UDP-N-acetyl-alpha-D-glucosamine (R00416, EC 2.7.7.23). Catalysed by bifunctional UDP-N-acetylglucosamine pyrophosphorylase / glucosamine-1-phosphate N-acetyltransferase: Teth39_0161.
Step 5: UDP-N-acetyl-alpha-D-glucosamine => UDP-N-acetyl-3-(1-carboxyvinyl)-D-glucosamine. Phosphoenolpyruvate + UDP-N-acetyl-alpha-D-glucosamine <=> UDP-N-acetyl-3-(1-carboxyvinyl)-D-glucosamine + Orthophosphate (R00660, EC 2.5.1.7). Catalysed by UDP-N-acetylglucosamine 1-carboxyvinyltransferase: Teth39_0103, Teth39_0814, Teth39_2100.
Step 6: UDP-N-acetyl-3-(1-carboxyvinyl)-D-glucosamine => UDP-N-acetylmuramate. UDP-N-acetylmuramate + NAD+ <=> UDP-N-acetyl-3-(1-carboxyvinyl)-D-glucosamine + NADH + H+ (R03191, EC 1.3.1.98). Catalysed by UDP-N-acetylmuramate dehydrogenase: Teth39_0664. Alternatively: UDP-N-acetylmuramate + NADP+ <=> UDP-N-acetyl-3-(1-carboxyvinyl)-D-glucosamine + NADPH + H+ (R03192, EC 1.3.1.98). Catalysed by UDP-N-acetylmuramate dehydrogenase: Teth39_0664.

[Reaction sequence 2]
Step 1: alpha-D-Glucose => alpha-D-Glucose 6-phosphate. ATP + alpha-D-Glucose <=> ADP + alpha-D-Glucose 6-phosphate (R01786, EC 2.7.1.2). Catalysed by glucokinase: Teth39_0578, Teth39_2154.
Step 2: alpha-D-Glucose 6-phosphate <=> D-Glucose 1-phosphate. D-Glucose 1-phosphate <=> alpha-D-Glucose 6-phosphate (R00959, EC 5.4.2.2). Catalysed by phosphomannomutase / phosphoglucomutase: Teth39_1557.
Step 3: D-Glucose 1-phosphate <=> UDP-glucose. UTP + D-Glucose 1-phosphate <=> Diphosphate + UDP-glucose (R00289, EC 2.7.7.9). Catalysed by UTP--glucose-1-phosphate uridylyltransferase: Teth39_1556.

[Reaction sequence 3]
Step 1: D-Fructose 6-phosphate <=> D-Mannose 6-phosphate. D-Mannose 6-phosphate <=> D-Fructose 6-phosphate (R00772, EC 5.3.1.8). Catalysed by mannose-6-phosphate isomerase: Teth39_0744.
Step 2: D-Mannose 6-phosphate <=> D-Mannose 1-phosphate (R01818, EC 5.4.2.8). Catalysed by phosphomannomutase / phosphoglucomutase: Teth39_1557; mannose-1-phosphate guanylyltransferase / phosphomannomutase: Teth39_0529.
Step 3: D-Mannose 1-phosphate <=> GDP-mannose. GTP + D-Mannose 1-phosphate <=> Diphosphate + GDP-mannose (R00885, EC 2.7.7.13). Catalysed by mannose-1-phosphate guanylyltransferase: Teth39_2179; mannose-1-phosphate guanylyltransferase: Teth39_1623; mannose-1-phosphate guanylyltransferase / phosphomannomutase: Teth39_0529.

[Reaction sequence 4]
Step 1: alpha-D-Galactose => alpha-D-Galactose 1-phosphate. ATP + alpha-D-Galactose <=> ADP + alpha-D-Galactose 1-phosphate (R01092, EC 2.7.1.6). Catalysed by galactokinase: Teth39_0603.
Step 2: alpha-D-Galactose 1-phosphate <=> UDP-alpha-D-galactose. UDP-glucose + alpha-D-Galactose 1-phosphate <=> D-Glucose 1-phosphate + UDP-alpha-D-galactose (R00955, EC 2.7.7.12). Catalysed by UDPglucose--hexose-1-phosphate uridylyltransferase: Teth39_0602, Teth39_2003.

[Further reactions]
  UDP-glucose <=> UDP-alpha-D-galactose (R00291, EC 5.1.3.2). Catalysed by UDP-glucose 4-epimerase: Teth39_0604.
  D-Glucosamine 6-phosphate => D-Fructose 6-phosphate. D-Glucosamine 6-phosphate + H2O <=> D-Fructose 6-phosphate + Ammonia (R00765, EC 3.5.99.6). Catalysed by glucosamine-6-phosphate deaminase: Teth39_0992.
  N-Acetyl-D-glucosamine 6-phosphate => D-Glucosamine 6-phosphate. N-Acetyl-D-glucosamine 6-phosphate + H2O <=> D-Glucosamine 6-phosphate + Acetate (R02059, EC 3.5.1.25). Catalysed by N-acetylglucosamine-6-phosphate deacetylase: Teth39_2028.
  N-Acetyl-D-glucosamine => N-Acetyl-D-glucosamine 6-phosphate. Protein N(pi)-phospho-L-histidine + N-Acetyl-D-glucosamine <=> Protein histidine + N-Acetyl-D-glucosamine 6-phosphate (R05199, EC 2.7.1.193). Catalysed by sugar PTS system EIIA component: Teth39_1822; N-acetylglucosamine PTS system EIICBA or EIICB component: Teth39_1823.
  N-Acetylmuramate => N-Acetylmuramic acid 6-phosphate. N-Acetylmuramate + Protein N(pi)-phospho-L-histidine <=> N-Acetylmuramic acid 6-phosphate + Protein histidine (R08559, EC 2.7.1.192). Catalysed by sugar PTS system EIIA component: Teth39_1822.
  alpha-D-Glucose 6-phosphate <=> beta-D-Fructose 6-phosphate (R02740, EC 5.3.1.9). Catalysed by glucose-6-phosphate isomerase: Teth39_0694.
  alpha-D-Glucose 6-phosphate <=> D-Fructose 6-phosphate (R13199, EC 5.3.1.9). Catalysed by glucose-6-phosphate isomerase: Teth39_0694.
  D-Glucose 1-phosphate => dTDP-glucose. dTTP + D-Glucose 1-phosphate <=> Diphosphate + dTDP-glucose (R02328, EC 2.7.7.24). Catalysed by glucose-1-phosphate thymidylyltransferase: Teth39_1627.
  D-Mannose => D-Mannose 6-phosphate. Protein N(pi)-phospho-L-histidine + D-Mannose <=> Protein histidine + D-Mannose 6-phosphate (R02630, EC 2.7.1.191). Catalysed by mannose PTS system EIIA component: Teth39_2070; mannose PTS system EIID component: Teth39_2068.
  D-Fructose => D-Fructose 6-phosphate. ATP + D-Fructose <=> ADP + D-Fructose 6-phosphate (R00760, EC 2.7.1.4). Catalysed by fructokinase: Teth39_0632.
  D-Glucose => alpha-D-Glucose 6-phosphate. Protein N(pi)-phospho-L-histidine + D-Glucose <=> Protein histidine + alpha-D-Glucose 6-phosphate (R02738, EC 2.7.1.199). Catalysed by sugar PTS system EIIA component: Teth39_1822.

This pathway is Amino sugar and nucleotide sugar metabolism - Thermoanaerobacter pseudethanolicus.
KEGG pathway tpd00520
Class: Metabolism > Glycan biosynthesis and metabolism

[Modules complete in this genome]
  UDP-Glc biosynthesis, Glc => UDP-Glc (M00549)
  UDP-Gal biosynthesis, Gal => UDP-Gal (M00554)
  UDP-GlcNAc biosynthesis, prokaryotes, Fru-6P => UDP-GlcNAc (M00909)
  UDP-MurNAc biosynthesis, Fru-6P => UDP-MurNAc (M00995)
  GDP-Man biosynthesis, Fru-6P => GDP-Man (M01000)
